Isopentenyl diphosphate biosynthesis via DXP pathway in Mangrovicoccus algicola

Class: Isoprenoid biosynthesis. Proteins placed by automatic annotation (unreviewed entries).

Sub-pathway: isopentenyl diphosphate from 1-deoxy-D-xylulose 5-phosphate
Step 1 of 6: 1-deoxy-D-xylulose-5-phosphate reductoisomerase (EC 1.1.1.267). Genes: dxr (ICN82_02520, A0A8J7CU35)
  2-C-methyl-D-erythritol 4-phosphate + NADP(+) = 1-deoxy-D-xylulose 5-phosphate + NADPH + H(+) [RHEA:13717]
Step 3 of 6: 4-(cytidine 5'-diphospho)-2-C-methyl-D-erythritol kinase (EC 2.7.1.148). Genes: ispE (ICN82_14175, A0A8J7D0E8)
  4-CDP-2-C-methyl-D-erythritol + ATP = 4-CDP-2-C-methyl-D-erythritol 2-phosphate + ADP + H(+) [RHEA:18437]
Step 4 of 6: 2-C-methyl-D-erythritol 2,4-cyclodiphosphate synthase (EC 4.6.1.12); 2-C-methyl-D-erythritol 4-phosphate cytidylyltransferase (EC 2.7.7.60). Genes: ispDF (ICN82_09675, A0A8J6YVA9)
  4-CDP-2-C-methyl-D-erythritol 2-phosphate = 2-C-methyl-D-erythritol 2,4-cyclic diphosphate + CMP [RHEA:23864]
  2-C-methyl-D-erythritol 4-phosphate + CTP + H(+) = 4-CDP-2-C-methyl-D-erythritol + diphosphate [RHEA:13429]
Step 5 of 6: (E)-4-hydroxy-3-methylbut-2-enyl-diphosphate synthase (flavodoxin) (EC 1.17.7.3). Genes: ispG (ICN82_02385, A0A8J6YSP0)
  (2E)-4-hydroxy-3-methylbut-2-enyl diphosphate + oxidized [flavodoxin] + H2O + 2 H(+) = 2-C-methyl-D-erythritol 2,4-cyclic diphosphate + reduced [flavodoxin] [RHEA:43604]
Step 6 of 6: 4-hydroxy-3-methylbut-2-enyl diphosphate reductase (EC 1.17.7.4). Genes: ispH (ICN82_15940, A0A8J6YUV7)
  isopentenyl diphosphate + 2 oxidized [2Fe-2S]-[ferredoxin] + H2O = (2E)-4-hydroxy-3-methylbut-2-enyl diphosphate + 2 reduced [2Fe-2S]-[ferredoxin] + 2 H(+) [RHEA:24488]
  dimethylallyl diphosphate + 2 oxidized [2Fe-2S]-[ferredoxin] + H2O = (2E)-4-hydroxy-3-methylbut-2-enyl diphosphate + 2 reduced [2Fe-2S]-[ferredoxin] + 2 H(+) [RHEA:24825]
